Ribosome-associated quality control

Organism: Caenorhabditis elegans
Source: Reactome R-CEL-9948299; GO: rescue of stalled cytosolic ribosome (GO:0072344)

Inferred computationally, by protein orthology, from the curated human pathway; names of forms and residue numbers follow that pathway's proteins.

PMID: 28223409, 32726578, 32569528, 28715909, 36804914, 26943317, 28065601, 36801861, 31836717, 36825201, 38949989, 25578875, 33909987, 28525741, 25349383, 32099016, 30609991, 23178123, 20835226, 36627279, 29632312, 22503425, 32657267, 34590243, 25132172, 23031510, 32744497, 28685749, 28132843, 30293783, 23358411, 30675527, 36660423, 38366554, 28751611, 32011234, 24581494, 35452614, 40169231, 37676773, 31189955, 30244831, 33406423, 28718767, 32579943, 22358840, 25554787, 31011209, 10811609, 20947765, 23667253, 36302773, 28298488, 21448132, 23685075, 37120596, 39661518, 31981475, 36736315, 28757607, 23479637

Parent pathway: Translation
Sub-pathways:
- PELO:HBS1L and ABCE1 dissociate a ribosome on a non-stop mRNA
- Ribosome Quality Control (RQC) complex extracts and degrades nascent peptide
- ZNF598 and the Ribosome-associated Quality Trigger (RQT) complex dissociate a ribosome stalled on a no-go mRNA

Participating genes (sub-pathways included) (124): C16C8.14, C16C8.16, C16C8.4, F52C6.2, F52C6.3, K07A12.1, Y54E10A.11, Y67H2A.2, Y82E9BR.18, abce-1, cul-2, elb-1, elc-1, hbs-1, let-70, pas-1, pas-2, pas-3, pas-4, pas-5, pas-6, pbs-1, pbs-2, pbs-3, pbs-4, pbs-5, pbs-7, pelo-1, rbx-1, rpl-10L, rpl-10a, rpl-11.2, rpl-12, rpl-13, rpl-13A, rpl-14, rpl-15, rpl-17, rpl-18, rpl-18A, rpl-19, rpl-21, rpl-22, rpl-23, rpl-23A.2, rpl-24, rpl-26, rpl-27, rpl-27A, rpl-28, rpl-29, rpl-3, rpl-30, rpl-31, rpl-32, rpl-35, rpl-35A, rpl-36, rpl-36A, rpl-37.1, rpl-37A, rpl-38, rpl-39, rpl-4, rpl-5, rpl-6, rpl-7, rpl-7A, rpl-8, rpl-9, rplp-0, rplp-1, rplp-2.1, rpn-1, rpn-11, rpn-12, rpn-13, rpn-2, rpn-3, rpn-5, rpn-6.1, rpn-7, rpn-8, rpn-9, rps-10, rps-11, rps-12, rps-13, rps-14, rps-15, rps-15A, rps-16, rps-17, rps-18, rps-19, rps-2, rps-20, rps-21, rps-23, rps-24, rps-25, rps-26, rps-27, rps-28, rps-29, rps-3, rps-3A, rps-4, rps-5, rps-6, rps-7, rps-8, rps-9, rpsa-1, rpt-1, rpt-2, rpt-3, rpt-4, rpt-5, rpt-6, ubc-24, ubq-1, ubq-2, znf-598